Guanine degradation in Enterovirga aerilata

Class: Purine metabolism. Proteins placed by automatic annotation (unreviewed entries).

Sub-pathway: xanthine from guanine
Step 1 of 1: guanine deaminase (EC 3.5.4.3). Genes: guaD (HJG44_14705, A0A849I1H9)
  guanine + H2O + H(+) = xanthine + NH4(+) [RHEA:14665]
